Pentose phosphate pathway in Propioniciclava sinopodophylli

Class: Carbohydrate degradation. Proteins placed by automatic annotation (unreviewed entries).

Sub-pathway: D-glyceraldehyde 3-phosphate and beta-D-fructose 6-phosphate from D-ribose 5-phosphate and D-xylulose 5-phosphate (non-oxidative stage)
Step 2 of 3: transaldolase (EC 2.2.1.2). Genes: tal (ET989_02655, A0A4Q9KFQ9)
  D-sedoheptulose 7-phosphate + D-glyceraldehyde 3-phosphate = D-erythrose 4-phosphate + beta-D-fructose 6-phosphate [RHEA:17053]

Sub-pathway: D-ribulose 5-phosphate from D-glucose 6-phosphate (oxidative stage)
Step 1 of 3: glucose-6-phosphate dehydrogenase (NADP(+)) (EC 1.1.1.49); glucose-6-phosphate dehydrogenase [NAD(P)(+)] (EC 1.1.1.363). Genes: zwf (ET989_02660, A0A4Q9KFQ1)
  D-glucose 6-phosphate + NADP(+) = 6-phospho-D-glucono-1,5-lactone + NADPH + H(+) [RHEA:15841]
Step 2 of 3: 6-phosphogluconolactonase (EC 3.1.1.31). Genes: pgl (ET989_02670, A0A4Q9KHN4)
  6-phospho-D-glucono-1,5-lactone + H2O = 6-phospho-D-gluconate + H(+) [RHEA:12556]
Step 3 of 3: phosphogluconate dehydrogenase (NADP(+)-dependent, decarboxylating) (EC 1.1.1.44). Genes: gndA (ET989_13480, A0A4Q9KB13)
  6-phospho-D-gluconate + NADP(+) = D-ribulose 5-phosphate + CO2 + NADPH [RHEA:10116]
